A KEGG organism pathway
Organism: Cryptococcus deneoformans JEC21 (Eukaryotes > Fungi > Basidiomycetes > Tremellomycetes)
Genes are placed on KEGG's reference pathway by orthology. The organism may not use every step.

Interactions and regulation (reference wiring, genes placed by orthology)
* Key: -> activation, -| inhibition, => induced expression, =| repressed expression, --- binding, -+- dissociation, ..> indirect effect, -/- lost interaction, ... state change.
* CND05560 [iscS] -> CND03690 [TST]
* CND03690 [TST] -> CND01140 [MOCS3]
* CNE04150 [CTU1] -> CNC06160 [CTU2]
* CND05560 [iscS] -> CND01140 [MOCS3]
* CNL05330 [URM1] -> CND01140 [MOCS3]

Genes
* CND05560: cysteine desulfhydrase, putative [K04487; EC 2.8.1.7]
* CND03690: thiosulfate sulfurtransferase, putative [K01011; EC 2.8.1.1, 2.8.1.2]
* CNL05330: conserved hypothetical protein [K12161]
* CND01140: URM1 activating enzyme, putative [K11996; EC 2.7.7.80, 2.8.1.11]
* CNE04150: mitochondrion protein, putative [K14168; EC 2.7.7.-]
* CNC06160: expressed protein [K14169]

This pathway is Sulfur relay system - Cryptococcus deneoformans JEC21.
KEGG pathway cne04122
Class: Genetic Information Processing > Folding, sorting and degradation

Ubiquitin and ubiquitin-like proteins (Ubls) are signalling messengers that control many cellular functions, such as cell proliferation, apoptosis, and DNA repair. It is suggested that Ub-protein modification evolved from prokaryotic sulfurtransfer systems. Molybdenum cofactor (Moco) and thiamin are sulfur-containing cofactors whose biosynthesis includes a key sulfur transfer step that uses unique sulfur carrier proteins, MoaD and ThiS. Ubiquitin, MoaD, and ThiS are all structurally related proteins whose C-termini are activated through adenylation by homologous E1-like enzymes. s2T biosynthesis may share similar chemistry with Moco and thiamin synthesis. In Saccharomyces cerevisiae, Urm1 and Uba4 function as part of a ubl protein conjugation system, though they have sequence homology to bacterial sulfur-transfer enzymes and the ability to function in sulfur transfer.
